A KEGG organism pathway
Organism: Actinia tenebrosa (Australian red waratah sea anemone) (Eukaryotes > Animals > other Eumetazoa > Cnidarians)
The steps and any description are KEGG's general ones. This genome's genes are matched to them by orthology.

Genes
  116301317: transcription initiation factor IIA subunit 1-like [K03122]
  116303046: transcription initiation factor IIA subunit 2-like [K03123]
  116294431: transcription initiation factor IIB-like [K03124]
  116297450: TATA-box-binding protein-like [K03120]
  116287477: transcription initiation factor TFIID subunit 1-like isoform X1 [K03125; EC 2.3.1.48, 2.7.11.1]
  116294754: transcription initiation factor TFIID subunit 2-like [K03128]
  116300006: transcription initiation factor TFIID subunit 7-like [K03132]
  116287657: transcription initiation factor TFIID subunit 8-like [K14649]
  116306741: transcription initiation factor TFIID subunit 3-like [K14650]
  116291384: transcription initiation factor TFIID subunit 10-like [K03134]
  116303536: TAF5-like RNA polymerase II p300/CBP-associated factor-associated factor 65 kDa subunit 5L [K03130]
  116298021: transcription initiation factor TFIID subunit 5-like [K03130]
  116293102: transcription initiation factor TFIID subunit 4-like [K03129]
  116295330: transcription initiation factor TFIID subunit 6-like [K03131]
  116308169: TAF6-like RNA polymerase II p300/CBP-associated factor-associated factor 65 kDa subunit 6L [K03131]
  116289968: transcription initiation factor TFIID subunit 9B-like [K03133]
  116296011: transcription initiation factor TFIID subunit 11-like [K03135]
  116296687: transcription initiation factor TFIID subunit 13-like [K03127]
  116288841: RNA-binding protein FUS-like isoform X1 [K14651]
  116293582: general transcription factor IIE subunit 1-like [K03136]
  116299324: general transcription factor IIE subunit 2-like [K03137]
  116302682: general transcription factor IIF subunit 1-like isoform X1 [K03138]
  116300299: general transcription factor IIF subunit 2-like [K03139; EC 5.6.2.-]
  116306578: general transcription factor IIH subunit 1-like [K03141]
  116308769: general transcription factor IIH subunit 2-like [K03142]
  116293979: general transcription factor IIH subunit 3-like [K03143]
  116300693: general transcription factor IIH subunit 4-like [K03144]
  116300879: general transcription and DNA repair factor IIH helicase subunit XPB-like [K10843; EC 5.6.2.4]
  116298336: general transcription and DNA repair factor IIH helicase subunit XPD-like [K10844; EC 5.6.2.3]
  116306127: cyclin-dependent kinase 7-like [K02202; EC 2.7.11.22, 2.7.11.23]
  116299592: CDK-activating kinase assembly factor MAT1-like [K10842]
  116294902: cyclin-H-like [K06634]

This pathway is Basal transcription factors - Actinia tenebrosa (Australian red waratah sea anemone).
KEGG pathway aten03022
Class: Genetic Information Processing > Transcription
